# Galactose metabolism - Helicoverpa zea (corn earworm)
KEGG pathway hze00052
Organism: Helicoverpa zea (corn earworm) (Eukaryotes > Animals > Insects > Lepidoptera)
Genes are placed on KEGG's reference pathway by orthology. The organism may not use every step.
Class: Metabolism > Carbohydrate metabolism

Galactose degradation, Leloir pathway, galactose => alpha-D-glucose-1P (module M00632, complete in this genome):
(1) D-Galactose <=> alpha-D-Galactose (R10619, EC 5.1.3.3). Catalysed by aldose 1-epimerase: 124635951, 124645198.
(2) alpha-D-Galactose => alpha-D-Galactose 1-phosphate. ATP + alpha-D-Galactose <=> ADP + alpha-D-Galactose 1-phosphate (R01092, EC 2.7.1.6). Catalysed by galactokinase: 124633464.
(3) alpha-D-Galactose 1-phosphate + UDP-glucose <=> UDP-alpha-D-galactose + D-Glucose 1-phosphate. UDP-glucose + alpha-D-Galactose 1-phosphate <=> D-Glucose 1-phosphate + UDP-alpha-D-galactose (R00955, EC 2.7.7.12). Catalysed by UDPglucose--hexose-1-phosphate uridylyltransferase: Galt (124644670).
(4) UDP-alpha-D-galactose <=> UDP-glucose. UDP-glucose <=> UDP-alpha-D-galactose (R00291, EC 5.1.3.2). Catalysed by UDP-glucose 4-epimerase: 124638411, Gale (124641114).

Further reactions:
  D-Galactose <=> Galactitol. D-Galactose + NADH + H+ <=> Galactitol + NAD+ (R01093, EC 1.1.1.21). Catalysed by aldehyde reductase: 124633195, 124644060, 124644088.
  D-Tagatose 6-phosphate <=> D-Tagatose 1,6-bisphosphate. D-Tagatose 6-phosphate + ATP <=> D-Tagatose 1,6-bisphosphate + ADP (R03236, EC 2.7.1.11). Catalysed by 6-phosphofructokinase 1: Pfk (124643781).
  D-Tagatose 6-phosphate <=> D-Tagatose 1,6-bisphosphate. CTP + D-Tagatose 6-phosphate <=> CDP + D-Tagatose 1,6-bisphosphate (R03237, EC 2.7.1.11). Catalysed by 6-phosphofructokinase 1: Pfk.
  D-Tagatose 6-phosphate <=> D-Tagatose 1,6-bisphosphate. UTP + D-Tagatose 6-phosphate <=> UDP + D-Tagatose 1,6-bisphosphate (R03238, EC 2.7.1.11). Catalysed by 6-phosphofructokinase 1: Pfk.
  D-Tagatose 6-phosphate <=> D-Tagatose 1,6-bisphosphate. ITP + D-Tagatose 6-phosphate <=> IDP + D-Tagatose 1,6-bisphosphate (R03239, EC 2.7.1.11). Catalysed by 6-phosphofructokinase 1: Pfk.
  D-Galactose <=> Galactitol. D-Galactose + NADPH + H+ <=> Galactitol + NADP+ (R01095, EC 1.1.1.21). Catalysed by aldehyde reductase: 124633195, 124644060, 124644088.
  alpha-D-Glucose <=> alpha-D-Glucose 6-phosphate. ATP + alpha-D-Glucose <=> ADP + alpha-D-Glucose 6-phosphate (R01786, EC 2.7.1.1). Catalysed by hexokinase: Hex-A (124634078), 124642725.
  alpha-D-Glucose 6-phosphate <=> alpha-D-Glucose. alpha-D-Glucose 6-phosphate + H2O <=> alpha-D-Glucose + Orthophosphate (R01788, EC 3.1.3.9). Catalysed by glucose-6-phosphatase: G6P (124643374).
  Sucrose => D-Glucose + D-Fructose. Sucrose + H2O <=> D-Fructose + D-Glucose (R00801, EC 3.2.1.20). Catalysed by alpha-glucosidase: 124629430, 124630689, 124630741, 124645981, 124645983, 124646376, 124646377.
  D-Glucose 1-phosphate <=> UDP-glucose. UTP + D-Glucose 1-phosphate <=> Diphosphate + UDP-glucose (R00289, EC 2.7.7.9). Catalysed by UTP--glucose-1-phosphate uridylyltransferase: UGP (124640660).
  D-Glucose 1-phosphate <=> alpha-D-Glucose 6-phosphate (R00959, EC 5.4.2.2). Catalysed by phosphoglucomutase: Pgm1 (124639043); phosphoglucomutase / phosphopentomutase: Pgm2a (124629903).

Modules complete in this genome:
  Galactose degradation, Leloir pathway, galactose => alpha-D-glucose-1P (M00632)
  UDP-Gal biosynthesis, Gal => UDP-Gal (M00554)
